Hyaluronan biosynthesis in Mus caroli

Class: Glycan biosynthesis. Proteins placed by automatic annotation (unreviewed entries).

Member: hyaluronan synthase (EC 2.4.1.212). Genes: Has2 (A0A6P5R4N9)
  [hyaluronan](n) + UDP-N-acetyl-alpha-D-glucosamine = N-acetyl-beta-D-glucosaminyl-(1->4)-[hyaluronan](n) + UDP + H(+) [RHEA:20465]
  N-acetyl-beta-D-glucosaminyl-(1->4)-[hyaluronan](n) + UDP-alpha-D-glucuronate = [hyaluronan](n+1) + UDP + H(+) [RHEA:12528]
